# Phenylalanine, tyrosine and tryptophan biosynthesis - Lysobacter enzymogenes M497-1
KEGG pathway lem00400
Organism: Lysobacter enzymogenes M497-1 (Prokaryotes > Bacteria > other Gammaproteobacteria > Lysobacter)
Projected from a reference pathway through KEGG orthologs, so not all of it need apply to this organism.
Class: Metabolism > Amino acid metabolism

[Shikimate pathway, phosphoenolpyruvate + erythrose-4P => chorismate (module M00022, complete in this genome)]
1) Phosphoenolpyruvate + D-Erythrose 4-phosphate => 2-Dehydro-3-deoxy-D-arabino-heptonate 7-phosphate. Phosphoenolpyruvate + D-Erythrose 4-phosphate + H2O <=> 2-Dehydro-3-deoxy-D-arabino-heptonate 7-phosphate + Orthophosphate (R01826, EC 2.5.1.54). Catalysed by 3-deoxy-7-phosphoheptulonate synthase: aroG (LEN_1380).
2) 2-Dehydro-3-deoxy-D-arabino-heptonate 7-phosphate => 3-Dehydroquinate. 2-Dehydro-3-deoxy-D-arabino-heptonate 7-phosphate <=> 3-Dehydroquinate + Orthophosphate (R03083, EC 4.2.3.4). Catalysed by 3-dehydroquinate synthase: aroB (LEN_3762).
3) 3-Dehydroquinate <=> 3-Dehydroshikimate. 3-Dehydroquinate <=> 3-Dehydroshikimate + H2O (R03084, EC 4.2.1.10). Catalysed by 3-dehydroquinate dehydratase II: LEN_1656, LEN_3082, aroQ (LEN_4178).
4) 3-Dehydroshikimate <=> Shikimate. Shikimate + NADP+ <=> 3-Dehydroshikimate + NADPH + H+ (R02413, EC 1.1.1.25). Catalysed by shikimate dehydrogenase: aroE (LEN_0445).
5) Shikimate => Shikimate 3-phosphate. ATP + Shikimate <=> ADP + Shikimate 3-phosphate (R02412, EC 2.7.1.71). Catalysed by shikimate kinase: aroK (LEN_3761).
6) Shikimate 3-phosphate <=> 5-O-(1-Carboxyvinyl)-3-phosphoshikimate. Phosphoenolpyruvate + Shikimate 3-phosphate <=> Orthophosphate + 5-O-(1-Carboxyvinyl)-3-phosphoshikimate (R03460, EC 2.5.1.19). Catalysed by 3-phosphoshikimate 1-carboxyvinyltransferase: aroA (LEN_2049).
7) 5-O-(1-Carboxyvinyl)-3-phosphoshikimate => Chorismate. 5-O-(1-Carboxyvinyl)-3-phosphoshikimate <=> Chorismate + Orthophosphate (R01714, EC 4.2.3.5). Catalysed by chorismate synthase: aroC (LEN_2897).

[Tryptophan biosynthesis, chorismate => tryptophan (module M00023, complete in this genome)]
1) Chorismate => Anthranilate. Chorismate + Ammonia <=> Anthranilate + Pyruvate + H2O (R00985, EC 4.1.3.27). Catalysed by anthranilate synthase component I: trpE (LEN_0927); anthranilate synthase component II: pabA (LEN_0932). Alternatively: Chorismate + L-Glutamine <=> Anthranilate + Pyruvate + L-Glutamate (R00986, EC 4.1.3.27). Catalysed by anthranilate synthase component I: trpE; anthranilate synthase component II: pabA.
2) Anthranilate <=> N-(5-Phospho-D-ribosyl)anthranilate. N-(5-Phospho-D-ribosyl)anthranilate + Diphosphate <=> Anthranilate + 5-Phospho-alpha-D-ribose 1-diphosphate (R01073, EC 2.4.2.18). Catalysed by anthranilate phosphoribosyltransferase: trpD (LEN_0933).
3) N-(5-Phospho-D-ribosyl)anthranilate <=> 1-(2-Carboxyphenylamino)-1-deoxy-D-ribulose 5-phosphate (R03509, EC 5.3.1.24). Catalysed by phosphoribosylanthranilate isomerase: LEN_2892.
4) 1-(2-Carboxyphenylamino)-1-deoxy-D-ribulose 5-phosphate <=> Indoleglycerol phosphate. 1-(2-Carboxyphenylamino)-1-deoxy-D-ribulose 5-phosphate <=> Indoleglycerol phosphate + CO2 + H2O (R03508, EC 4.1.1.48). Catalysed by indole-3-glycerol phosphate synthase: trpC (LEN_0935).
5) Indoleglycerol phosphate <=> L-Tryptophan. L-Serine + Indoleglycerol phosphate <=> L-Tryptophan + D-Glyceraldehyde 3-phosphate + H2O (R02722, EC 4.2.1.20). Catalysed by tryptophan synthase alpha chain: trpA (LEN_2890); tryptophan synthase beta chain: trpB (LEN_2891).

[Phenylalanine biosynthesis, chorismate => phenylpyruvate => phenylalanine (module M00024, partly present)]
1) Chorismate <=> Prephenate (R01715, EC 5.4.99.5). Catalysed by chorismate mutase: LEN_2130; chorismate mutase / prephenate dehydratase: pheA (LEN_2047).
2) Prephenate => Phenylpyruvate. Prephenate <=> Phenylpyruvate + H2O + CO2 (R01373, EC 4.2.1.51). Catalysed by chorismate mutase / prephenate dehydratase: pheA.
3) Phenylpyruvate <=> L-Phenylalanine. L-Phenylalanine + 2-Oxoglutarate <=> Phenylpyruvate + L-Glutamate (R00694, EC 2.6.1.1, 2.6.1.9). Catalysed by aspartate aminotransferase: aspC (LEN_1390); histidinol-phosphate aminotransferase: LEN_2048, LEN_3090.

[Further reactions]
  3-(4-Hydroxyphenyl)pyruvate <=> L-Tyrosine. L-Tyrosine + 2-Oxoglutarate <=> 3-(4-Hydroxyphenyl)pyruvate + L-Glutamate (R00734, EC 2.6.1.1, 2.6.1.9). Catalysed by aspartate aminotransferase: aspC; histidinol-phosphate aminotransferase: LEN_2048, LEN_3090.
  L-Arogenate => L-Phenylalanine. L-Arogenate <=> L-Phenylalanine + H2O + CO2 (R00691, EC 4.2.1.51). Catalysed by chorismate mutase / prephenate dehydratase: pheA.
  Chorismate => 3-Hydroxybenzoate. Chorismate <=> 3-Hydroxybenzoate + Pyruvate (R10597, EC 4.1.3.45). Catalysed by chorismate lyase / 3-hydroxybenzoate synthase: LEN_0460.
  Indoleglycerol phosphate <=> Indole. Indoleglycerol phosphate <=> Indole + D-Glyceraldehyde 3-phosphate (R02340, EC 4.2.1.20). Catalysed by tryptophan synthase alpha chain: trpA; tryptophan synthase beta chain: trpB.
  Indole => L-Tryptophan. L-Serine + Indole <=> L-Tryptophan + H2O (R00674, EC 4.2.1.20). Catalysed by tryptophan synthase alpha chain: trpA; tryptophan synthase beta chain: trpB.
  L-Phenylalanine => L-Tyrosine. Tetrahydrobiopterin + L-Phenylalanine + Oxygen <=> Dihydrobiopterin + L-Tyrosine + H2O (R01795, EC 1.14.16.1). Catalysed by phenylalanine-4-hydroxylase: LEN_0064.

[Modules complete in this genome]
  Shikimate pathway, phosphoenolpyruvate + erythrose-4P => chorismate (M00022)
  Tryptophan biosynthesis, chorismate => tryptophan (M00023)
